MapMan bin: External stimuli response > light > red/far red light > substrate adaptor module of CUL4-DDB1 ubiquitin ligase complex
Species: Quercus lobata
Database: MapMan bin assignment (PLAZA 5.0)
Identifier: 26.1.1.3
Parent bin: External stimuli response > light > red/far red light
Child terms with annotated genes: External stimuli response > light > red/far red light > substrate adaptor module of CUL4-DDB1 ubiquitin ligase complex > component COP1 (3); External stimuli response > light > red/far red light > substrate adaptor module of CUL4-DDB1 ubiquitin ligase complex > regulator component SPA (2)

External stimuli response > light > red/far red light > substrate adaptor module of CUL4-DDB1 ubiquitin ligase complex > component COP1 (3):
- LOC115980110 (E3 ubiquitin-protein ligase COP1-like)
- QL08p030433
- LOC115989804 (E3 ubiquitin-protein ligase COP1-like)

External stimuli response > light > red/far red light > substrate adaptor module of CUL4-DDB1 ubiquitin ligase complex > regulator component SPA (2):
SPA2 LOC115988007
